Propanoate metabolism in Chitinophaga filiformis DSM 527
Subsystem of EMBL GEMs Chitinophaga filiformis DSM 527, a genome-scale metabolic model of Chitinophaga filiformis DSM 527. It holds 3 reactions and 4 genes.
The model file names no subsystems; reactions are grouped by the subsystem or pathway that their identifiers have in BiGG, VMH, KEGG or MetaCyc, so a group may be only a fragment of its pathway.

1. Acetyl-CoA synthase (propionate) (ACS2), EC 6.2.1.17
   ATP + CoA + Propionate (n-C3:0) => AMP + Propanoyl-CoA + Diphosphate  (cytosol)
   Genes: WP_089829822.1

2. Propionyl-CoA carboxylase (PPCOAC), EC 6.4.1.3
   ATP + Bicarbonate + Propanoyl-CoA => ADP + H+ + (S)-Methylmalonyl-CoA + Phosphate  (cytosol)
   Genes: WP_089832955.1 or (WP_089832955.1 and WP_089839128.1)

3. (S)-Methylmalonate semialdehyde:NAD+ oxidoreductase (CoA-propanoylating) (MMTSAO), EC 1.2.1.27
   CoA + NAD+ + (S)-Methylmalonate semialdehyde => CO2 + NADH + Propanoyl-CoA  (cytosol)
   Genes: WP_089835552.1